# Protein biosynthesis > ribosome biogenesis > small ribosomal subunit (SSU) > SSU proteome > component RPS15a

Organism: Saccharum spontaneum
Source: MapMan bin assignment (PLAZA 5.0)

Genes assigned to this bin (4):
- Sspon.01G0040300-1B
- Sspon.01G0040300-1P
- Sspon.01G0040300-2D
- Sspon.07G0006500-1A

Identifier: 17.1.3.1.17
Parent bin: Protein biosynthesis > ribosome biogenesis > small ribosomal subunit (SSU) > SSU proteome
